Type VI secretion system in Agrobacterium fabrum C58

Genome GCF_000092025.1 (Alphaproteobacteria); 17 of 25 orthologous groups present.

- TssA, Type VI secretion system cap component TssA/VasJ/EvfE, contains ImpA_N domain (COG3515): ATU_RS20340 (WP_010973762.1, 351 aa)
- TssB, Type VI secretion system sheath component TssB/VipA/Hcp2 (COG3516): ATU_RS20335 (WP_010973761.1, 169 aa)
- TssC, Type VI secretion system sheath component TssC/VipB (COG3517): ATU_RS20325 (WP_006315896.1, 464 aa), ATU_RS20330 (WP_006315895.1, 493 aa)
- TssD, Type VI secretion system tube protein TssD/Hcp (COG3157): ATU_RS20350 (WP_003504561.1, 158 aa)
- TssE, Type VI secretion system baseplate component TssE (COG3518): ATU_RS20315 (WP_006315898.1, 169 aa)
- TssF, Type VI secretion system baseplate component TssF/VasA (COG3519): ATU_RS20310 (WP_010973760.1, 593 aa)
- TssG, Type VI secretion system baseplate component TssG (COG3520): ATU_RS20305 (WP_010973759.1, 334 aa)
- TssI, Type VI secretion system spike component VgrG/TssI (COG3501): ATU_RS16915 (WP_010973210.1, 754 aa), ATU_RS20365 (WP_010973765.1, 816 aa)
- TssK, Type VI secretion system baseplate component TssK/ImpJ/VasE (COG3522): ATU_RS20295 (WP_010973757.1, 446 aa)
- TssL, Type VI secretion system membrane component TssL/VasF/DotU (COG3455): ATU_RS20290 (WP_010973756.1, 501 aa)
- TssM, Type VI secretion system membrane component TssM/ImcF/VasK (COG3523): ATU_RS20285 (WP_010973755.1, 1159 aa)
- Fha1, Type VI secretion system component, contains N-terminal FHA domain (COG3456): ATU_RS20300 (WP_010973758.1, 399 aa)
- PAAR, Type VI secretion system tip component, contains N-terminal Pro-Ala-Ala-Arg (PAAR) domain (COG4104): ATU_RS20385 (WP_010973769.1, 101 aa)
- TagF, Type VI secretion system regulator TagF/ImpM/SciT (COG3913): ATU_RS20280 (WP_010973754.1, 471 aa)
- TagJ, Type VI secretion system component TagJ/ImpE (COG4455): ATU_RS20320 (WP_006315897.1, 274 aa)
- TsiV, Type VI secretion system immunity protein TsiV (COG6046): ATU_RS13850 (WP_010972682.1, 229 aa)
- Tae4, Type VI secretion system amidase effector protein Tae4 (COG6044): ATU_RS20360 (WP_006315890.1, 166 aa)
Not found in this genome: TssJ (COG3521), TssN (COG6047), TssO (COG6048), TagO (COG6040), Tai4 (COG6045), Tsi6 (COG6042), Tsi6 (COG6043), VasL (COG6041)
